One subsystem of 16bestgem Saccharina latissima FEMALE, a genome-scale metabolic model of Saccharina latissima: 3 reactions and 10 genes.

- ATP + H+ + sulfate <-> adenosine 5'-phosphosulfate + diphosphate in the cytosol. ATP:sulfate adenylyltransferase, encoded by (S_latissima_F_contig2078_6279_1) or (S_latissima_F_contig942_17170_1) or (S_latissima_F_contig1042_384_1) or (S_latissima_F_contig662_14385_1) or (S_latissima_F_contig2258_6959_1).
- adenosine 5'-phosphosulfate + a reduced thioredoxin -> sulfite + AMP + an oxidized thioredoxin + 2 H+ in the cytosol. AMP,sulfite:thioredoxin-disulfide oxidoreductase (adenosine-5'-phosphosulfate-forming), encoded by S_latissima_F_contig105_435_1.
- sulfite + 3 NADPH + 5 H+ -> hydrogen sulfide + 3 NADP+ + 3 H2O in the cytosol. hydrogen-sulfide:NADP+ oxidoreductase, encoded by (S_latissima_F_contig489_12370_1) or (S_latissima_F_contig1373_2766_1) or (S_latissima_F_contig2785_8658_1 and S_latissima_F_contig1373_2766_1) or (S_latissima_F_contig2785_8658_1) or (S_latissima_F_contig489_12369_1 and S_latissima_F_contig489_12370_1) or (S_latissima_F_contig489_12369_1).

Subsystem: assimilatory sulfate reduction III